Membrane Metabolism in Robiginitalea myxolifaciens DSM 21019
Subsystem of EMBL GEMs Robiginitalea myxolifaciens DSM 21019, a genome-scale metabolic model of Robiginitalea myxolifaciens DSM 21019. It holds 10 reactions.
The model file names no subsystems; reactions are grouped by the subsystem or pathway that their identifiers have in BiGG, VMH, KEGG or MetaCyc, so a group may be only a fragment of its pathway.

- 3 H+ + (S)-Methylmalonyl-CoA + 2 NADPH + Arachidic acid -> CO2 + CoA + H2O + 2 NADP+ + Methyl behenic acid in the cytosol. FASm220, no gene assigned.
- 3 H+ + (S)-Methylmalonyl-CoA + 2 NADPH + Methyl behenic acid -> CO2 + CoA + H2O + 2 NADP+ + Dimethyl lignoceric acid in the cytosol. FASm240, no gene assigned.
- 3 H+ + (S)-Methylmalonyl-CoA + 2 NADPH + Dimethyl lignoceric acid -> CO2 + CoA + H2O + 2 NADP+ + Tri-methyl hexacosanoate in the cytosol. FASm260, no gene assigned.
- 3 H+ + (S)-Methylmalonyl-CoA + 2 NADPH + Tri-methyl hexacosanoate -> CO2 + CoA + H2O + 2 NADP+ + Tetra-methyl octacosanoate in the cytosol. FASm280, no gene assigned.
- 2 H+ + 2 Tetra-methyl octacosanoate + Phthiocerol A -> 2 H2O + Phthiocerol dimycocerosate A (Mtb) in the cytosol. PDIMAS, no gene assigned.
- 5 L Glutamyl L alanine -> L-Alanine + 5-Oxoproline in the cytosol. GGLUCT2, no gene assigned.
- 14 H+ + 2 Malonyl-CoA + 2 (S)-Methylmalonyl-CoA + 10 NADPH + Eicosanoyl-ACP (n-C20:0) -> 2 CO2 + 4 CoA + 5 H2O + 10 NADP+ + Phthiocerol precursor bound ACP in the cytosol. PREPTHS, no gene assigned.
- H2O + Phthiocerol precursor bound ACP -> Acyl carrier protein + H+ + Phthiocerol precursor in the cytosol. PREPHACPH, no gene assigned.
- H+ + Phthiocerol precursor -> CO2 + Phthiodolone in the cytosol. PHTHDLS, no gene assigned.
- S-Adenosyl-L-methionine + NADPH + Phthiodolone -> S-Adenosyl-L-homocysteine + NADP+ + Phthiocerol A in the cytosol. PHTHS, no gene assigned.